Pathway: Fatty acid biosynthesis - Chrysemys picta (western painted turtle)
KEGG pathway cpic00061
Organism: Chrysemys picta (western painted turtle) (Eukaryotes > Animals > Reptiles > Testudines)
Genes are placed on KEGG's reference pathway by orthology. The organism may not use every step.
Class: Metabolism > Lipid metabolism

[Fatty acid biosynthesis, elongation (module M00083, complete in this genome)]
Step 1: Acetyl-[acyl-carrier protein] + Malonyl-[acyl-carrier protein] => Acetoacetyl-[acp]. Acetyl-[acyl-carrier protein] + Malonyl-[acyl-carrier protein] <=> Acetoacetyl-[acp] + CO2 + Acyl-carrier protein (R04355, EC 2.3.1.179, 2.3.1.85). Catalysed by fatty acid synthase, animal type: FASN (101942965); 3-oxoacyl-[acyl-carrier-protein] synthase II: OXSM (101953807).
Step 2: Acetoacetyl-[acp] <=> (3R)-3-Hydroxybutanoyl-[acyl-carrier protein]. (3R)-3-Hydroxybutanoyl-[acyl-carrier protein] + NADP+ <=> Acetoacetyl-[acp] + NADPH + H+ (R04533, EC 2.3.1.85, 1.1.1.-). Catalysed by fatty acid synthase, animal type: FASN; carbonyl reductase 4 / 3-oxoacyl-[acyl-carrier protein] reductase beta subunit: CBR4 (101938787).
Step 3: (3R)-3-Hydroxybutanoyl-[acyl-carrier protein] <=> But-2-enoyl-[acyl-carrier protein]. (3R)-3-Hydroxybutanoyl-[acyl-carrier protein] <=> But-2-enoyl-[acyl-carrier protein] + H2O (R04428, EC 2.3.1.85). Catalysed by fatty acid synthase, animal type: FASN.
Step 4: But-2-enoyl-[acyl-carrier protein] <=> Butyryl-[acp]. Butyryl-[acp] + NADP+ <=> But-2-enoyl-[acyl-carrier protein] + NADPH + H+ (R04430, EC 2.3.1.85, 1.3.1.-). Catalysed by fatty acid synthase, animal type: FASN; mitochondrial enoyl-[acyl-carrier protein] reductase / trans-2-enoyl-CoA reductase: MECR (101948358).
Step 5: Butyryl-[acp] + Malonyl-[acyl-carrier protein] => 3-Oxohexanoyl-[acp]. Butyryl-[acp] + Malonyl-[acyl-carrier protein] <=> 3-Oxohexanoyl-[acp] + CO2 + Acyl-carrier protein (R04952, EC 2.3.1.179, 2.3.1.85). Catalysed by fatty acid synthase, animal type: FASN; 3-oxoacyl-[acyl-carrier-protein] synthase II: OXSM.
Step 6: 3-Oxohexanoyl-[acp] <=> (3R)-3-Hydroxyhexanoyl-[acyl-carrier protein]. (3R)-3-Hydroxyhexanoyl-[acyl-carrier protein] + NADP+ <=> 3-Oxohexanoyl-[acp] + NADPH + H+ (R04953, EC 2.3.1.85, 1.1.1.-). Catalysed by fatty acid synthase, animal type: FASN; carbonyl reductase 4 / 3-oxoacyl-[acyl-carrier protein] reductase beta subunit: CBR4.
Step 7: (3R)-3-Hydroxyhexanoyl-[acyl-carrier protein] <=> trans-Hex-2-enoyl-[acp]. (3R)-3-Hydroxyhexanoyl-[acyl-carrier protein] <=> trans-Hex-2-enoyl-[acp] + H2O (R04954, EC 2.3.1.85). Catalysed by fatty acid synthase, animal type: FASN.
Step 8: trans-Hex-2-enoyl-[acp] <=> Hexanoyl-[acp]. Hexanoyl-[acp] + NADP+ <=> trans-Hex-2-enoyl-[acp] + NADPH + H+ (R04956, EC 2.3.1.85, 1.3.1.-). Catalysed by fatty acid synthase, animal type: FASN; mitochondrial enoyl-[acyl-carrier protein] reductase / trans-2-enoyl-CoA reductase: MECR.
Step 9: Hexanoyl-[acp] + Malonyl-[acyl-carrier protein] => 3-Oxooctanoyl-[acp]. Hexanoyl-[acp] + Malonyl-[acyl-carrier protein] <=> 3-Oxooctanoyl-[acp] + CO2 + Acyl-carrier protein (R04957, EC 2.3.1.179, 2.3.1.85). Catalysed by fatty acid synthase, animal type: FASN; 3-oxoacyl-[acyl-carrier-protein] synthase II: OXSM.
Step 10: 3-Oxooctanoyl-[acp] <=> (3R)-3-Hydroxyoctanoyl-[acyl-carrier protein]. (3R)-3-Hydroxyoctanoyl-[acyl-carrier protein] + NADP+ <=> 3-Oxooctanoyl-[acp] + NADPH + H+ (R04536, EC 2.3.1.85, 1.1.1.-). Catalysed by fatty acid synthase, animal type: FASN; carbonyl reductase 4 / 3-oxoacyl-[acyl-carrier protein] reductase beta subunit: CBR4.
Step 11: (3R)-3-Hydroxyoctanoyl-[acyl-carrier protein] <=> trans-Oct-2-enoyl-[acp]. (3R)-3-Hydroxyoctanoyl-[acyl-carrier protein] <=> trans-Oct-2-enoyl-[acp] + H2O (R04537, EC 2.3.1.85). Catalysed by fatty acid synthase, animal type: FASN.
Step 12: trans-Oct-2-enoyl-[acp] <=> Octanoyl-[acp]. Octanoyl-[acp] + NADP+ <=> trans-Oct-2-enoyl-[acp] + NADPH + H+ (R04959, EC 2.3.1.85, 1.3.1.-). Catalysed by fatty acid synthase, animal type: FASN; mitochondrial enoyl-[acyl-carrier protein] reductase / trans-2-enoyl-CoA reductase: MECR.
Step 13: Octanoyl-[acp] + Malonyl-[acyl-carrier protein] => 3-Oxodecanoyl-[acp]. Octanoyl-[acp] + Malonyl-[acyl-carrier protein] <=> 3-Oxodecanoyl-[acp] + CO2 + Acyl-carrier protein (R04960, EC 2.3.1.179, 2.3.1.85). Catalysed by fatty acid synthase, animal type: FASN; 3-oxoacyl-[acyl-carrier-protein] synthase II: OXSM.
Step 14: 3-Oxodecanoyl-[acp] <=> (3R)-3-Hydroxydecanoyl-[acyl-carrier protein]. (3R)-3-Hydroxydecanoyl-[acyl-carrier protein] + NADP+ <=> 3-Oxodecanoyl-[acp] + NADPH (R04534, EC 2.3.1.85, 1.1.1.-). Catalysed by fatty acid synthase, animal type: FASN; carbonyl reductase 4 / 3-oxoacyl-[acyl-carrier protein] reductase beta subunit: CBR4.
Step 15: (3R)-3-Hydroxydecanoyl-[acyl-carrier protein] <=> trans-Dec-2-enoyl-[acp]. (3R)-3-Hydroxydecanoyl-[acyl-carrier protein] <=> trans-Dec-2-enoyl-[acp] + H2O (R04535, EC 2.3.1.85). Catalysed by fatty acid synthase, animal type: FASN.
Step 16: trans-Dec-2-enoyl-[acp] <=> Decanoyl-[acp]. Decanoyl-[acp] + NADP+ <=> trans-Dec-2-enoyl-[acp] + NADPH + H+ (R04962, EC 2.3.1.85, 1.3.1.-). Catalysed by fatty acid synthase, animal type: FASN; mitochondrial enoyl-[acyl-carrier protein] reductase / trans-2-enoyl-CoA reductase: MECR.
Step 17: Decanoyl-[acp] + Malonyl-[acyl-carrier protein] => 3-Oxododecanoyl-[acp]. Decanoyl-[acp] + Malonyl-[acyl-carrier protein] <=> 3-Oxododecanoyl-[acp] + CO2 + Acyl-carrier protein (R04963, EC 2.3.1.179, 2.3.1.85). Catalysed by fatty acid synthase, animal type: FASN; 3-oxoacyl-[acyl-carrier-protein] synthase II: OXSM.
Step 18: 3-Oxododecanoyl-[acp] <=> (3R)-3-Hydroxydodecanoyl-[acyl-carrier protein]. (3R)-3-Hydroxydodecanoyl-[acyl-carrier protein] + NADP+ <=> 3-Oxododecanoyl-[acp] + NADPH + H+ (R04964, EC 2.3.1.85, 1.1.1.-). Catalysed by fatty acid synthase, animal type: FASN; carbonyl reductase 4 / 3-oxoacyl-[acyl-carrier protein] reductase beta subunit: CBR4.
Step 19: (3R)-3-Hydroxydodecanoyl-[acyl-carrier protein] <=> trans-Dodec-2-enoyl-[acp]. (3R)-3-Hydroxydodecanoyl-[acyl-carrier protein] <=> trans-Dodec-2-enoyl-[acp] + H2O (R04965, EC 2.3.1.85). Catalysed by fatty acid synthase, animal type: FASN.
Step 20: trans-Dodec-2-enoyl-[acp] <=> Dodecanoyl-[acyl-carrier protein]. Dodecanoyl-[acyl-carrier protein] + NADP+ <=> trans-Dodec-2-enoyl-[acp] + NADPH + H+ (R04725, EC 2.3.1.85, 1.3.1.-). Catalysed by fatty acid synthase, animal type: FASN; mitochondrial enoyl-[acyl-carrier protein] reductase / trans-2-enoyl-CoA reductase: MECR.
Step 21: Dodecanoyl-[acyl-carrier protein] + Malonyl-[acyl-carrier protein] => 3-Oxotetradecanoyl-[acp]. Dodecanoyl-[acyl-carrier protein] + Malonyl-[acyl-carrier protein] <=> 3-Oxotetradecanoyl-[acp] + CO2 + Acyl-carrier protein (R04726, EC 2.3.1.179, 2.3.1.85). Catalysed by fatty acid synthase, animal type: FASN; 3-oxoacyl-[acyl-carrier-protein] synthase II: OXSM.
Step 22: 3-Oxotetradecanoyl-[acp] <=> (3R)-3-Hydroxytetradecanoyl-[acyl-carrier protein]. (3R)-3-Hydroxytetradecanoyl-[acyl-carrier protein] + NADP+ <=> 3-Oxotetradecanoyl-[acp] + NADPH + H+ (R04566, EC 2.3.1.85, 1.1.1.-). Catalysed by fatty acid synthase, animal type: FASN; carbonyl reductase 4 / 3-oxoacyl-[acyl-carrier protein] reductase beta subunit: CBR4.
Step 23: (3R)-3-Hydroxytetradecanoyl-[acyl-carrier protein] <=> trans-Tetradec-2-enoyl-[acp]. (3R)-3-Hydroxytetradecanoyl-[acyl-carrier protein] <=> trans-Tetradec-2-enoyl-[acp] + H2O (R04568, EC 2.3.1.85). Catalysed by fatty acid synthase, animal type: FASN.
Step 24: trans-Tetradec-2-enoyl-[acp] <=> Tetradecanoyl-[acp]. Tetradecanoyl-[acp] + NADP+ <=> trans-Tetradec-2-enoyl-[acp] + NADPH + H+ (R04967, EC 2.3.1.85, 1.3.1.-). Catalysed by fatty acid synthase, animal type: FASN; mitochondrial enoyl-[acyl-carrier protein] reductase / trans-2-enoyl-CoA reductase: MECR.
Step 25: Tetradecanoyl-[acp] + Malonyl-[acyl-carrier protein] => 3-Oxohexadecanoyl-[acp]. Tetradecanoyl-[acp] + Malonyl-[acyl-carrier protein] <=> 3-Oxohexadecanoyl-[acp] + CO2 + Acyl-carrier protein (R04968, EC 2.3.1.179, 2.3.1.85). Catalysed by fatty acid synthase, animal type: FASN; 3-oxoacyl-[acyl-carrier-protein] synthase II: OXSM.
Step 26: 3-Oxohexadecanoyl-[acp] <=> (3R)-3-Hydroxypalmitoyl-[acyl-carrier protein]. (3R)-3-Hydroxypalmitoyl-[acyl-carrier protein] + NADP+ <=> 3-Oxohexadecanoyl-[acp] + NADPH + H+ (R04543, EC 2.3.1.85, 1.1.1.-). Catalysed by fatty acid synthase, animal type: FASN; carbonyl reductase 4 / 3-oxoacyl-[acyl-carrier protein] reductase beta subunit: CBR4.
Step 27: (3R)-3-Hydroxypalmitoyl-[acyl-carrier protein] <=> trans-Hexadec-2-enoyl-[acp]. (3R)-3-Hydroxypalmitoyl-[acyl-carrier protein] <=> trans-Hexadec-2-enoyl-[acp] + H2O (R04544, EC 2.3.1.85). Catalysed by fatty acid synthase, animal type: FASN.
Step 28: trans-Hexadec-2-enoyl-[acp] <=> Hexadecanoyl-[acp]. Hexadecanoyl-[acp] + NADP+ <=> trans-Hexadec-2-enoyl-[acp] + NADPH + H+ (R04970, EC 2.3.1.85, 1.3.1.-). Catalysed by fatty acid synthase, animal type: FASN; mitochondrial enoyl-[acyl-carrier protein] reductase / trans-2-enoyl-CoA reductase: MECR.

[Fatty acid biosynthesis, initiation (module M00082, complete in this genome)]
Step 1: Acetyl-CoA <=> Malonyl-CoA. ATP + Acetyl-CoA + HCO3- <=> ADP + Orthophosphate + Malonyl-CoA (R00742, EC 6.4.1.2). Catalysed by acetyl-CoA carboxylase / biotin carboxylase 2: ACACB (101941488); acetyl-CoA carboxylase / biotin carboxylase 1: ACACA (101937007).
Step 2: Malonyl-CoA => Malonyl-[acyl-carrier protein]. Malonyl-CoA + Acyl-carrier protein <=> CoA + Malonyl-[acyl-carrier protein] (R01626, EC 2.3.1.39, 2.3.1.85). Catalysed by [acyl-carrier-protein] S-malonyltransferase: MCAT (101931972); fatty acid synthase, animal type: FASN.
Step 3: From the substrate of step 1: Acetyl-CoA => Acetyl-[acyl-carrier protein]. Acetyl-CoA + Acyl-carrier protein <=> CoA + Acetyl-[acyl-carrier protein] (R01624, EC 2.3.1.85). Catalysed by fatty acid synthase, animal type: FASN.
Step 4: Acetyl-[acyl-carrier protein] + Malonyl-[acyl-carrier protein] => Acetoacetyl-[acp]. Reaction R04355 (FASN, OXSM), as in step 1 of module M00083.

[Further reactions]
  Hexadecanoic acid => Palmitoyl-CoA. ATP + Hexadecanoic acid + CoA <=> AMP + Palmitoyl-CoA + Diphosphate (R01280, EC 6.2.1.3). Catalysed by long-chain-fatty-acid---CoA ligase: ACSL5 (101942204), ACSL6 (101942555), ACSL3 (101947978), ACSL1 (101949613), ACSL4 (101950016); long-chain-fatty-acid---CoA ligase: ACSBG2 (101943138), ACSBG1 (101949754).
  Acyl-[acyl-carrier protein] + Malonyl-[acyl-carrier protein] => 3-Oxoacyl-[acyl-carrier protein]. Acyl-[acyl-carrier protein] + Malonyl-[acyl-carrier protein] <=> 3-Oxoacyl-[acyl-carrier protein] + CO2 + Acyl-carrier protein (R02768, EC 2.3.1.179). Catalysed by 3-oxoacyl-[acyl-carrier-protein] synthase II: OXSM.
  3-Oxoacyl-[acyl-carrier protein] <=> (3R)-3-Hydroxyacyl-[acyl-carrier protein]. (3R)-3-Hydroxyacyl-[acyl-carrier protein] + NADP+ <=> 3-Oxoacyl-[acyl-carrier protein] + NADPH + H+ (R02767, EC 1.1.1.-). Catalysed by carbonyl reductase 4 / 3-oxoacyl-[acyl-carrier protein] reductase beta subunit: CBR4.
  trans-2,3-Dehydroacyl-[acyl-carrier protein] <=> Acyl-[acyl-carrier protein]. Acyl-[acyl-carrier protein] + NADP+ <=> trans-2,3-Dehydroacyl-[acyl-carrier protein] + NADPH + H+ (R01404, EC 1.3.1.-). Catalysed by fatty acid synthase, animal type: FASN; mitochondrial enoyl-[acyl-carrier protein] reductase / trans-2-enoyl-CoA reductase: MECR.
  Hexadecanoyl-[acp] + Malonyl-[acyl-carrier protein] => 3-Oxostearoyl-[acp]. Hexadecanoyl-[acp] + Malonyl-[acyl-carrier protein] <=> 3-Oxostearoyl-[acp] + Acyl-carrier protein + CO2 (R07762, EC 2.3.1.179). Catalysed by 3-oxoacyl-[acyl-carrier-protein] synthase II: OXSM.
  Octanoyl-[acp] => Octanoic acid. Octanoyl-[acp] + H2O <=> Acyl-carrier protein + Octanoic acid (R08157, EC 3.1.2.21). Catalysed by medium-chain acyl-[acyl-carrier-protein] hydrolase: OLAH (101937274).
  Decanoyl-[acp] => Decanoic acid. Decanoyl-[acp] + H2O <=> Acyl-carrier protein + Decanoic acid (R08158, EC 3.1.2.21). Catalysed by medium-chain acyl-[acyl-carrier-protein] hydrolase: OLAH.
  Dodecanoyl-[acyl-carrier protein] => Dodecanoic acid. Dodecanoyl-[acyl-carrier protein] + H2O <=> Acyl-carrier protein + Dodecanoic acid (R04014, EC 3.1.2.21). Catalysed by medium-chain acyl-[acyl-carrier-protein] hydrolase: OLAH.
  Tetradecanoyl-[acp] => Tetradecanoic acid. Tetradecanoyl-[acp] + H2O <=> Acyl-carrier protein + Tetradecanoic acid (R08159, EC 3.1.2.14). Catalysed by fatty acid synthase, animal type: FASN.
  Hexadecanoyl-[acp] => Hexadecanoic acid. Hexadecanoyl-[acp] + H2O <=> Acyl-carrier protein + Hexadecanoic acid (R01706, EC 2.3.1.85). Catalysed by fatty acid synthase, animal type: FASN.
  Malonyl-CoA + Acetyl-CoA => Long-chain fatty acid. Acetyl-CoA + n Malonyl-CoA + 2n NADPH + 2n H+ <=> Long-chain fatty acid + n CO2 + 2n NADP+ + (n+1) CoA + n H2O (R05188, EC 2.3.1.85). Catalysed by fatty acid synthase, animal type: FASN.
  Long-chain fatty acid => Long-chain acyl-CoA. ATP + Long-chain fatty acid + CoA <=> AMP + Diphosphate + Long-chain acyl-CoA (R00390, EC 6.2.1.3). Catalysed by long-chain-fatty-acid---CoA ligase: ACSL5, ACSL6, ACSL3, ACSL1, ACSL4; long-chain-fatty-acid---CoA ligase: ACSBG2, ACSBG1.
  Malonate => Malonyl-CoA. ATP + Malonate + CoA <=> AMP + Diphosphate + Malonyl-CoA (R12300, EC 6.2.1.76, 6.2.1.-). Catalysed by malonyl-CoA/methylmalonyl-CoA synthetase: ACSF3 (101938726).
  Long-chain acyl-[acyl-carrier protein] => Long-chain fatty acid. Long-chain acyl-[acyl-carrier protein] + H2O <=> Acyl-carrier protein + Long-chain fatty acid (R12329, EC 3.1.2.21). Catalysed by medium-chain acyl-[acyl-carrier-protein] hydrolase: OLAH.

[Other genes on the map]
  HSD17B8 (101936532): 17beta-estradiol 17-dehydrogenase / 3alpha(17beta)-hydroxysteroid dehydrogenase (NAD+) / 3-oxoacyl-[acyl-carrier protein] reductase alpha subunit [K13370; EC 1.1.1.62, 1.1.1.239]

[Modules complete in this genome]
  beta-Oxidation, acyl-CoA synthesis (M00086)
  Fatty acid biosynthesis, initiation (M00082)
  Fatty acid biosynthesis, elongation (M00083)
